A KEGG organism pathway
Organism: Bordetella pseudohinzii (Prokaryotes > Bacteria > Betaproteobacteria > Bordetella)
Genes are placed on KEGG's reference pathway by orthology. The organism may not use every step.

Reaction sequence 1
1) L-Tyrosine <=> 3-(4-Hydroxyphenyl)pyruvate. L-Tyrosine + 2-Oxoglutarate <=> 3-(4-Hydroxyphenyl)pyruvate + L-Glutamate (R00734, EC 2.6.1.1, 2.6.1.57, 2.6.1.9). Catalysed by aspartate aminotransferase: BBN53_18945; histidinol-phosphate aminotransferase: BBN53_05380, BBN53_00675, BBN53_06625; aromatic-amino-acid transaminase: BBN53_12465.
2) 3-(4-Hydroxyphenyl)pyruvate => Homogentisate. 3-(4-Hydroxyphenyl)pyruvate + Oxygen <=> Homogentisate + CO2 (R02521, EC 1.13.11.27). Catalysed by 4-hydroxyphenylpyruvate dioxygenase: BBN53_03240, BBN53_13710.
3) Homogentisate => 4-Maleylacetoacetate. Homogentisate + Oxygen <=> 4-Maleylacetoacetate (R02519, EC 1.13.11.5). Catalysed by homogentisate 1,2-dioxygenase: BBN53_18100.
4) 4-Maleylacetoacetate <=> 4-Fumarylacetoacetate (R03181, EC 5.2.1.2). Catalysed by maleylacetoacetate isomerase: BBN53_14950, BBN53_09850.
5) 4-Fumarylacetoacetate => Acetoacetate + Fumarate. Acetoacetate + Fumarate <=> 4-Fumarylacetoacetate + H2O (R01364, EC 3.7.1.2). Catalysed by fumarylacetoacetase: BBN53_18105.

Further reactions
  2,5-Dihydroxybenzoate => Maleylpyruvate. 2,5-Dihydroxybenzoate + Oxygen <=> Maleylpyruvate (R02656, EC 1.13.11.4). Catalysed by gentisate 1,2-dioxygenase: BBN53_03785, BBN53_09860, BBN53_10595.
  3-Fumarylpyruvate => Pyruvate + Fumarate. 3-Fumarylpyruvate + H2O <=> Fumarate + Pyruvate (R01085, EC 3.7.1.20). Catalysed by fumarylpyruvate hydrolase: BBN53_12975, BBN53_09855.
  Succinate semialdehyde => Succinate. Succinate semialdehyde + NAD+ + H2O <=> Succinate + NADH + H+ (R00713, EC 1.2.1.16). Catalysed by succinate-semialdehyde dehydrogenase / glutarate-semialdehyde dehydrogenase: BBN53_06550, BBN53_20485, gabD (BBN53_15440).
  Succinate semialdehyde => Succinate. Succinate semialdehyde + NADP+ + H2O <=> Succinate + NADPH + H+ (R00714, EC 1.2.1.16, 1.2.1.79). Catalysed by succinate-semialdehyde dehydrogenase / glutarate-semialdehyde dehydrogenase: BBN53_06550, BBN53_20485, gabD.
  3,4-Dihydroxyphenylethyleneglycol <=> 3,4-Dihydroxymandelaldehyde. 3,4-Dihydroxyphenylethyleneglycol + NAD+ <=> 3,4-Dihydroxymandelaldehyde + NADH + H+ (R04880, EC 1.1.1.1). Catalysed by S-(hydroxymethyl)glutathione dehydrogenase / alcohol dehydrogenase: BBN53_00755; alcohol dehydrogenase, propanol-preferring: BBN53_01330, BBN53_18290.

Name of this pathway: Tyrosine metabolism - Bordetella pseudohinzii
KEGG pathway bpdz00350
Class: Metabolism > Amino acid metabolism

Modules complete in this genome
  Tyrosine degradation, tyrosine => homogentisate (M00044)
